EMBL GEMs Rhodopirellula baltica SH 1: Energy Metabolism
Organism: Rhodopirellula baltica SH 1
3 reactions and 2 genes.
The model file names no subsystems; reactions are grouped by the subsystem or pathway that their identifiers have in BiGG, VMH, KEGG or MetaCyc, so a group may be only a fragment of its pathway.

reaction | equation | compartment | EC | gene rule | PMID
Quinon:iron(III) oxidoreductase | 2 Fe3+ [extracellular space] + Ubiquinol [cytosol] → 2 Fe2+ [extracellular space] + 2 H+ [extracellular space] + Ubiquinone [cytosol] | several | - | - | -
NADH dehydrogenase | 3 H+ [cytosol] + NADH [cytosol] + Ubiquinone [cytosol] → NAD+ [cytosol] + 2 H+ [extracellular space] + Ubiquinol [cytosol] | several | - | NP_863854.1 | -
Succinate dehydrogenase cytochrome b | FADH2 + Ubiquinone → FAD + Ubiquinol | cytosol | - | NP_864324.1 | -